Transferases: glycosyltransferases (EC 2.4) in the metabolic network maranas_iMA945 of Salmonella typhimurium (strain LT2 / SGSC1412 / ATCC 700720)

- Heptosyltransferase I (LPS core synthesis) (HEPT1): ADP-L-glycero-beta-D-manno-heptose + alpha-Kdo-(2->4)-alpha-Kdo-(2->6)-lipid A (E. coli) => ADP + H(+) + L-alpha-D-Hep-(1->5)-[alpha-Kdo-(2->4)]-alpha-Kdo-(2->6)-lipid A (E. coli) [cytoplasm]. Genes: rfaC. EC 2.4.99.23
- Nicotinate-nucleotide dimethylbenzimidazole phosphoribosyltransferase (NNDMBRT): nicotinate beta-D-ribonucleotide + 5,6-dimethylbenzimidazole => alpha-ribazole 5'-phosphate + H(+) + nicotinate [cytoplasm]. Genes: cobT. EC 2.4.2.21
- Purine-nucleoside phosphorylase (Inosine) (PUNP5): alpha-D-ribose 1-phosphate + hypoxanthine <=> inosine + phosphate [cytoplasm]. Genes: deoD. EC 2.4.2.1
- Purine-nucleoside phosphorylase (Adenosine) (PUNP1): alpha-D-ribose 1-phosphate + adenine <=> adenosine + phosphate [cytoplasm]. Genes: deoD. EC 2.4.2.1
- 1,4-alpha-glucan branching enzyme (glycogen -> bglycogen) (GLBRAN2/GLDBRAN2): alpha-maltotetraose <=> Branching glycogen [cytoplasm]. Genes: glgB or glgX. EC 2.4.1.18
- Glycogen synthase (ADPGlc) (GLCS1): ADP-alpha-D-glucose => ADP + alpha-maltotetraose [cytoplasm]. Genes: glgA. EC 2.4.1.21
- Guanine phosphoribosyltransferase (GUAPRT): 5-phospho-alpha-D-ribose 1-diphosphate + guanine => GMP + diphosphate [cytoplasm]. Genes: hpt or gpt. EC 2.4.2.8, 2.4.2.22
- Hypoxanthine phosphoribosyltransferase (Hypoxanthine) (HXPRT): 5-phospho-alpha-D-ribose 1-diphosphate + hypoxanthine => IMP + diphosphate [cytoplasm]. Genes: hpt or gpt. EC 2.4.2.8
- Lipid A disaccaride synthase (LPADSS): UDP-2-N,3-O-bis[(3R)-3-hydroxytetradecanoyl]-alpha-D-glucosamine + 2-N,3-O-bis[(3R)-3-hydroxytetradecanoyl]-alpha-D-glucosaminyl 1-phosphate => UDP + lipid A disaccharide (E. coli) + H(+) [cytoplasm]. Genes: lpxB. EC 2.4.1.182
- Maltodextrin phosphorylase (maltopentaose) (MLTP1): alpha-maltopentaose + phosphate <=> alpha-maltotetraose + D-glucopyranose 1-phosphate [cytoplasm]. Genes: malP. EC 2.4.1.1
- Maltodextrin phosphorylase (maltohexaose) (MLTP2): alpha-maltopentaose + D-glucopyranose 1-phosphate <=> alpha-maltohexaose + phosphate [cytoplasm]. Genes: malP. EC 2.4.1.1
- Maltodextrin phosphorylase (maltoheptaose) (MLTP3): alpha-maltoheptaose + phosphate <=> alpha-maltohexaose + D-glucopyranose 1-phosphate [cytoplasm]. Genes: malP. EC 2.4.1.1
- Purine-nucleoside phosphorylase (Deoxyadenosine) (PUNP2): 2-deoxy-alpha-D-ribose 1-phosphate + adenine <=> 2'-deoxyadenosine + phosphate [cytoplasm]. Genes: deoD. EC 2.4.2.1
- Purine-nucleoside phosphorylase (Guanosine) (PUNP3): alpha-D-ribose 1-phosphate + guanine <=> guanosine + phosphate [cytoplasm]. Genes: deoD. EC 2.4.2.1
- Purine-nucleoside phosphorylase (Deoxyguanosine) (PUNP4): 2-deoxy-alpha-D-ribose 1-phosphate + guanine <=> 2'-deoxyguanosine + phosphate [cytoplasm]. Genes: deoD. EC 2.4.2.1
- Purine-nucleoside phosphorylase (Deoxyinosine) (PUNP6): 2-deoxy-alpha-D-ribose 1-phosphate + hypoxanthine <=> 2'-deoxyinosine + phosphate [cytoplasm]. Genes: deoD. EC 2.4.2.1
- Triphosphoribosyl-dephospho-CoA synthase (TPRDCOAS): 3'-dephospho-CoA + ATP => adenine + 2'-(5''-triphospho-alpha-D-ribosyl)-3'-dephospho-CoA [cytoplasm]. Genes: citG. EC 2.4.2.52
- UDP-N-acetylglucosamine-N-acetylmuramyl-(pentapeptide)pyrophosphoryl-undecaprenol N-acetylglucosamine transferase (UAGPT3): UDP-N-acetyl-alpha-D-glucosamine + Undecaprenyl-diphospho-N-acetylmuramoyl-L-alanyl-D-glutamyl-meso-2,6-diaminopimeloyl-D-alanyl-D-alanine => UDP + H(+) + Undecaprenyl-diphospho-N-acetylmuramoyl-(N-acetylglucosamine)-L-ala-D-glu-meso-2,6-diaminopimeloyl-D-ala-D-ala [cytoplasm]. Genes: murG. EC 2.4.1.227
- ATP phosphoribosyltransferase (ATPPRT): 5-phospho-alpha-D-ribose 1-diphosphate + ATP + 3 H(+) => diphosphate + 1-(5-Phosphoribosyl)-ATP [cytoplasm]. Genes: hisG. EC 2.4.2.17
- Nicotinate-nucleotide diphosphorylase (carboxylating) (NNDPR): 5-phospho-alpha-D-ribose 1-diphosphate + 2 H(+) + quinolinate => nicotinate beta-D-ribonucleotide + diphosphate + CO2 [cytoplasm]. Genes: nadC. EC 2.4.2.19
- Orotate phosphoribosyltransferase (ORPT): orotidine 5'-phosphate + diphosphate <=> 5-phospho-alpha-D-ribose 1-diphosphate + orotate [cytoplasm]. Genes: pyrE. EC 2.4.2.10
- Xanthine phosphoribosyltransferase (XPPT): 5-phospho-alpha-D-ribose 1-diphosphate + xanthine => XMP + diphosphate [cytoplasm]. Genes: gpt. EC 2.4.2.22
- Adenine phosphoribosyltransferase (ADPT): 5-phospho-alpha-D-ribose 1-diphosphate + adenine => diphosphate + AMP [cytoplasm]. Genes: apt. EC 2.4.2.7
- Anthranilate phosphoribosyltransferase (ANPRT): 5-phospho-alpha-D-ribose 1-diphosphate + anthranilate => diphosphate + N-(5-phospho-beta-D-ribosyl)anthranilate [cytoplasm]. Genes: trpD. EC 2.4.2.18
- Pyrimidine-nucleoside phosphorylase (uracil) (PYNP2r): uridine + phosphate <=> alpha-D-ribose 1-phosphate + uracil [cytoplasm]. Genes: udp. EC 2.4.2.3
- 3-deoxy-D-manno-octulosonic acid transferase (MOAT): CMP-3-deoxy-alpha-D-manno-octulosonic acid + lipid IVA (E. coli) => alpha-Kdo-(2->6)-lipid IVA (E. coli) + CMP + H(+) [cytoplasm]. Genes: kdtA. EC 2.4.99.12
- 3-deoxy-D-manno-octulosonic acid transferase (MOAT2): alpha-Kdo-(2->6)-lipid IVA (E. coli) + CMP-3-deoxy-alpha-D-manno-octulosonic acid => CMP + alpha-Kdo-(2->4)-alpha-Kdo-(2->6)-lipid IVA (E. coli) + H(+) [cytoplasm]. Genes: kdtA. EC 2.4.99.13
- Thymidine phosphorylase (TMDPP): 2-deoxy-alpha-D-ribose 1-phosphate + thymine <=> thymidine + phosphate [cytoplasm]. Genes: deoA. EC 2.4.2.4
- UDP-N-acetyl-D-mannosaminuronic acid transferase (ACMAMUT): UDP-N-acetyl-alpha-D-mannosaminouronate + Undecaprenyl diphospho N-acetyl-glucosamine => UDP + Undecaprenyl-diphospho-N-acetylglucosamine-N-acetylmannosaminuronate + H(+) [cytoplasm]. Genes: wecG. EC 2.4.1.180
- Deoxyuridine phosphorylase (DURIPP): 2-deoxy-alpha-D-ribose 1-phosphate + uracil <=> 2'-deoxyuridine + phosphate [cytoplasm]. Genes: deoD. EC 2.4.2.1
- Heptosyltransferase II (LPS core synthesis) (HEPT2): ADP-L-glycero-beta-D-manno-heptose + L-alpha-D-Hep-(1->5)-[alpha-Kdo-(2->4)]-alpha-Kdo-(2->6)-lipid A (E. coli) => ADP + Heptosyl-heptosyl-kdo2-lipidA + H(+) [cytoplasm]. Genes: rfaF. EC 2.4.99.24
- Uracil phosphoribosyltransferase (UPPRT): 5-phospho-alpha-D-ribose 1-diphosphate + uracil => diphosphate + UMP [cytoplasm]. Genes: upp. EC 2.4.2.9
